Pyridoxine 5'-phosphate biosynthesis in Acetobacter fabarum

Class: Cofactor biosynthesis. Proteins placed by automatic annotation (unreviewed entries).

Sub-pathway: pyridoxine 5'-phosphate from D-erythrose 4-phosphate
Step 4 of 5: 4-hydroxythreonine-4-phosphate dehydrogenase (EC 1.1.1.262). Genes: pdxA (B8X00_11975, A0A269XW29)
  4-(phosphooxy)-L-threonine + NAD(+) = 3-amino-2-oxopropyl phosphate + CO2 + NADH [RHEA:32275]
Step 5 of 5: pyridoxine 5'-phosphate synthase (EC 2.6.99.2). Genes: pdxJ (B8X00_11970, A0A269XX76)
  3-amino-2-oxopropyl phosphate + 1-deoxy-D-xylulose 5-phosphate = pyridoxine 5'-phosphate + phosphate + 2 H2O + H(+) [RHEA:15265]
